AGORA2 Staphylococcus vitulinus F1028: genome-scale metabolic model of Staphylococcus vitulinus F1028 (version 2.01)
AGORA2 reconstructs the metabolism of human-associated microbes: drafts from KBase/ModelSEED refined with the DEMETER pipeline (Heinken et al. 2023, PMID 36658342).

The model has 1441 reactions, 1232 metabolites and 952 genes. Metabolites by compartment: cytosol 1081, extracellular space 151.

Subsystems (reactions, genes):
- Transport, extracellular: 175, 171
- Exchange/demand reaction: 168, 115
- Glycerophospholipid metabolism: 161, 24
- Fatty acid synthesis: 123, 12
- Cell wall biosynthesis: 82, 40
- Nucleotide interconversion: 66, 39
- Valine, leucine, and isoleucine metabolism: 37, 27
- Glycolysis/gluconeogenesis: 35, 40
- Folate metabolism: 28, 20
- Methionine and cysteine metabolism: 26, 29
- Citric acid cycle: 24, 26
- Pentose phosphate pathway: 24, 27
- Glycine, serine, alanine, and threonine metabolism: 23, 27
- Pyrimidine synthesis: 22, 15
- Arginine and proline metabolism: 21, 21
- Pyruvate metabolism: 19, 23
- Peptide metabolism: 18, 4
- Ubiquinone and other terpenoid-quinone biosynthesis: 17, 8
- Reactions with no subsystem: 16, 30
- Aminosugar metabolism: 15, 16
- Histidine metabolism: 15, 19
- Terpenoid backbone biosynthesis: 15, 10
- Thiamine metabolism: 13, 22
- CoA synthesis: 12, 11
- Tryptophan metabolism: 12, 18
- Fructose and mannose metabolism: 12, 17
- Glutamate metabolism: 11, 16
- Purine synthesis: 11, 14
- Vitamin B2 metabolism: 11, 10
- Phenylalanine metabolism: 11, 13
- Pyrimidine catabolism: 11, 8
- NAD metabolism: 11, 9
- Purine catabolism: 10, 7
- Heme synthesis: 10, 10
- Lysine metabolism: 9, 11
- Propanoate metabolism: 9, 10
- Pentose and glucuronate interconversions: 9, 16
- Vitamin B12 metabolism: 9, 4
- Fatty acid oxidation: 8, 7
- Urea cycle: 8, 7
- Alanine and aspartate metabolism: 8, 9
- Starch and sucrose metabolism: 8, 7
- Glyoxylate and dicarboxylate metabolism: 8, 10
- Vitamin B6 metabolism: 7, 8
- Drug metabolism: 6, 3
- Squalene and cholesterol synthesis: 6, 7
- Unassigned: 6, 6
- Butanoate metabolism: 5, 5
- Sulfur metabolism: 5, 10
- Cholesterol metabolism: 5, 5
- Tyrosine metabolism: 4, 8
- Beta-alanine metabolism: 4, 5
- Nucleotide salvage pathway: 4, 4
- Galactose metabolism: 4, 6
- Biotin metabolism: 3, 5
- Tetrahydrobiopterin metabolism: 3, 2
- Naphthalene degradation: 3, 1
- Inositol phosphate metabolism: 3, 1
- ROS detoxification: 3, 8
- Polycyclic aromatic hydrocarbon degradation: 2, 1
- Methane metabolism: 2, 3
- Glutathione metabolism: 2, 4
- Oxidative phosphorylation: 2, 5
- tRNA Charging: 2, 2
- Miscellaneous: 2, 3
- Selenoamino acid metabolism: 2, 2
- Nitrogen metabolism: 2, 1
- Benzoate degradation: 1, 1
- Aminobenzoate degradation: 1, 1
- Ascorbate and aldarate metabolism: 1, 1
- Lipopolysaccharide biosynthesis: 1, 1
- Taurine and hypotaurine metabolism: 1, 1
- O-glycan degradation: 1, 1
- Plant polysaccharide degradation: 1, 1
- Vitamin A metabolism: 1, 2
- Lipoate metabolism: 1, 3
- Nucleotide sugar metabolism: 1, 1
- Others: 1, 1
- CoA catabolism: 1, 1
- Bile acid synthesis: 1, 2

Biomass reaction biomass037: 0.0079397 10-Formyltetrahydrofolate + 0.0079397 2-Demethylmenaquinone 8 + 0.0079397 5-Methyltetrahydrofolate + 0.0079397 acyl carrier protein + 0.0018061 Peptidoglycan polymer (n subunits) + 0.0079397 Adenosylcobalamin + 0.0018061 Anteisoheptadecanoyllipoteichoic acid (n=24), linked, unsubstituted + 0.0018061 Anteisoheptadecanoyllipoteichoic acid (n=24), linked, N-acetyl-D-glucosamine + 0.0018061 Anteisoheptadecanoyllipoteichoic acid (n=24), linked, D-alanine substituted + 0.0018061 Anteisoheptadecanoyllipoteichoic acid (n=24), linked, glucose substituted + 0.26756 L-alanine + 0.0079397 S-Adenosyl-L-methionine + 0.1934 L-arginine + 0.14833 L-asparagine + 0.14833 L-aspartate + 41.2914 ATP + 0.0079397 calcium(2+) + 0.0079397 Chloride + 0.0085871 cardiolipin (tetraoctadecanoyl, n-C18:0) + 0.0085871 cardiolipin (14-methyl-hexadecanoyl, anteiso-C17) + 0.0085871 cardiolipin (15-methyl-hexadecanoyl, iso-C17) + 0.0079397 Coenzyme A + 0.0079397 Co2+ + 0.026124 CTP + 0.0079397 Cu2+ + 0.056954 L-cysteine + 0.018175 dATP + 0.0087031 dCTP + 0.0087031 dGTP + DNA replication + 0.018175 dTTP + 0.0079397 Flavin adenine dinucleotide oxidized + 0.0079397 Fe2+ + 0.0079397 Fe3+ + 0.26101 L-glutamine + 0.26101 L-glutamate + 0.40933 Glycine + 0.0018061 glycerol teichoic acid (n=45), linked, unsubstituted + 0.0018061 glycerol teichoic acid (n=45), linked, D-ala substituted + 0.0018061 glycerol teichoic acid (n=45), linked, glucose substituted + 0.0079397 Reduced glutathione + 0.042403 GTP + 41.257 proton + 0.081948 L-histidine + 0.0018061 Isoheptadecanoyllipoteichoic acid (n=24), linked, unsubstituted + 0.0018061 Isoheptadecanoyllipoteichoic acid (n=24), linked, N-acetyl-D-glucosamine + 0.0018061 Isoheptadecanoyllipoteichoic acid (n=24), linked, D-alanine substituted + 0.0018061 Isoheptadecanoyllipoteichoic acid (n=24), linked, glucose substituted + 0.27043 L-isoleucine + 0.0079397 potassium + 0.34746 L-leucine + 0.3237 L-lysine + 0.1135 L-methionine + 0.0079397 magnesium + 0.0079397 Mn2+ + 0.0079397 Menaquinone 8 + 0.0079397 Nicotinamide adenine dinucleotide + 0.0079397 Nicotinamide adenine dinucleotide phosphate + 0.0085871 phosphatidylethanolamine (dioctadecanoyl, n-C18:0) + 0.0085871 Phosphatidylethanolamine (14-methyl-hexadecanoyl, anteiso-C17) + 0.0085871 Phosphatidylethanolamine (15-methyl-hexadecanoyl, iso-C17) + 0.0085871 Phosphatidylglycerol (dioctadecanoyl, n-C18:0) + 0.0085871 Phosphatidylglycerol (14-methyl-hexadecanoyl, anteiso-C17) + 0.0085871 Phosphatidylglycerol (15-methyl-hexadecanoyl, iso-C17) + 0.17619 L-phenylalanine + 0.0079397 Protoheme + 0.16103 L-proline + Protein biosynthesis + 0.0079397 Putrescine + 0.0079397 Pyridoxal 5-phosphate + 0.0079397 Ubiquinone-8 + 0.0079397 Riboflavin + RNA transcription + 0.21675 L-serine + 0.0079397 Siroheme + 0.0079397 sulfate + 0.0079397 Spermidine + 0.0018061 Stearoyllipoteichoic acid (n=24), linked, unsubstituted + 0.0018061 Stearoyllipoteichoic acid (n=24), linked, N-acetyl-D-glucosamine + 0.0018061 Stearoyllipoteichoic acid (n=24), linked, D-alanine substituted + 0.0018061 Stearoyllipoteichoic acid (n=24), linked, glucose substituted + 0.0018061 minor teichoic acid (acetylgalactosamine glucose phosphate, n=30) + 0.0079397 5,6,7,8-Tetrahydrofolate + 0.0079397 Thiamine diphosphate + 0.18684 L-threonine + 0.054496 L-tryptophan + 0.11104 L-tyrosine + 0.0018061 Undecaprenyl diphosphate + 0.001806 UDP-D-glucuronate + 0.028225 UTP + 0.30772 L-valine + 0.0079397 Zinc => 0.0072242 Peptidoglycan polymer (n-1 subunits) + 41.257 ADP + 0.0079397 apoprotein + Produced biomass + 0.0079397 Cobinamide + 0.0079397 5,6-Dimethylbenzimidazole + 45.354 Water + 41.2491 hydrogenphosphate + 0.1849 Diphosphate